Glycerophospholipid metabolism in Roseobacter litoralis Och 149

Class: Membrane lipid metabolism. Proteins placed by automatic annotation (unreviewed entries).

Member: glycerol-3-phosphate dehydrogenase [NAD(P)(+)] (EC 1.1.1.94); glycerol-3-phosphate dehydrogenase (NAD(+)) (EC 1.1.1.8). Genes: gpsA (RLO149_c041350, F7ZGB5)
  sn-glycerol 3-phosphate + NAD(+) = dihydroxyacetone phosphate + NADH + H(+) [RHEA:11092]
  sn-glycerol 3-phosphate + NADP(+) = dihydroxyacetone phosphate + NADPH + H(+) [RHEA:11096]
